# Csnk1g2
Organism: Mus musculus (translated from human by orthology)
Evidence: text mining, prediction, high-throughput screens or automatic expansion of pathway diagrams; not curated as such by hand
Identifier: Q8BVP5
Protein name: Casein kinase I isoform gamma-2

Text-mined or predicted regulation:
Transcription factors without a cited paper, each regulates transcription of Csnk1g2: Cebpa, Egr1, Stat1, Tfap2c [PAZAR, DoRothEA confidence D]; Ctcf [HOCOMOCO, JASPAR, PAZAR, DoRothEA confidence C]; E2f4 [ARACNe-GTEx, PAZAR, DoRothEA confidence D]; Ets1 [HOCOMOCO, PAZAR, DoRothEA confidence C]; Etv1, Gabpa, Kdm5b, Mbd2, Neurod1, Rara, Srebf2, Srf, Thap1, Zbtb7a, Znf207, Znf263 [ReMap, DoRothEA confidence D]; Hsf1, Srebf1 [ARACNe-GTEx, ReMap, DoRothEA confidence C]
Phosphorylation at Ser32 by Bmpr1b [PhosphoNetworks]